Transport, Inner Membrane in Mycoplasma yeatsii GM274B
Subsystem of EMBL GEMs Mycoplasma yeatsii GM274B, a genome-scale metabolic model of Mycoplasma yeatsii GM274B. It holds 46 reactions and 4 genes.
The model file names no subsystems; reactions are grouped by the subsystem or pathway that their identifiers have in BiGG, VMH, KEGG or MetaCyc, so a group may be only a fragment of its pathway.

1. 2-Acyl-sn-glycero-3-phosphatidate (n-C12:0) transporter via facilitated diffusion (periplasm)
   2-dodecanoyl-sn-glycerol 3-phosphate [periplasm] → 2-dodecanoyl-sn-glycerol 3-phosphate [cytosol]

2. 2-Acyl-sn-glycero-3-phosphatidate (n-C14:0) transporter via facilitated diffusion (periplasm)
   2-tetradecanoyl-sn-glycerol 3-phosphate [periplasm] → 2-tetradecanoyl-sn-glycerol 3-phosphate [cytosol]

3. 2-Acyl-sn-glycero-3-phosphatidate (n-C16:0) transporter via facilitated diffusion (periplasm)
   2-hexadecanoyl-sn-glycerol 3-phosphate [periplasm] → 2-hexadecanoyl-sn-glycerol 3-phosphate [cytosol]

4. 2-Acyl-sn-glycero-3-phosphatidate (n-C18:0) transporter via facilitated diffusion (periplasm)
   2-octadecanoyl-sn-glycerol 3-phosphate [periplasm] → 2-octadecanoyl-sn-glycerol 3-phosphate [cytosol]

5. 2-Acyl-sn-glycero-3-phosphatidate (n-C18:1) transporter via facilitated diffusion (periplasm)
   2-octadec-11-enoyl-sn-glycerol 3-phosphate [periplasm] → 2-octadec-11-enoyl-sn-glycerol 3-phosphate [cytosol]

6. 2-Acyl-sn-glycero-3-phosphoethanolamine (n-C12:0) transporter via facilitated diffusion (periplasm)
   2-Acyl-sn-glycero-3-phosphoethanolamine (n-C12:0) [periplasm] → 2-Acyl-sn-glycero-3-phosphoethanolamine (n-C12:0) [cytosol]

7. 2-Acyl-sn-glycero-3-phosphoethanolamine (n-C14:0) transporter via facilitated diffusion (periplasm)
   2-Acyl-sn-glycero-3-phosphoethanolamine (n-C14:0) [periplasm] → 2-Acyl-sn-glycero-3-phosphoethanolamine (n-C14:0) [cytosol]

8. 2-Acyl-sn-glycero-3-phosphoethanolamine (n-C14:1) transporter via facilitated diffusion (periplasm)
   2-Acyl-sn-glycero-3-phosphoethanolamine (n-C14:1) [periplasm] → 2-Acyl-sn-glycero-3-phosphoethanolamine (n-C14:1) [cytosol]

9. 2-Acyl-sn-glycero-3-phosphoethanolamine (n-C16:0) transporter via facilitated diffusion (periplasm)
   2-Acyl-sn-glycero-3-phosphoethanolamine (n-C16:0) [periplasm] → 2-Acyl-sn-glycero-3-phosphoethanolamine (n-C16:0) [cytosol]

10. 2-Acyl-sn-glycero-3-phosphoethanolamine (n-C16:1) transporter via facilitated diffusion (periplasm)
   2-Acyl-sn-glycero-3-phosphoethanolamine (n-C16:1) [periplasm] → 2-Acyl-sn-glycero-3-phosphoethanolamine (n-C16:1) [cytosol]

11. 2-Acyl-sn-glycero-3-phosphoethanolamine (n-C18:0) transporter via facilitated diffusion (periplasm)
   2-Acyl-sn-glycero-3-phosphoethanolamine (n-C18:0) [periplasm] → 2-Acyl-sn-glycero-3-phosphoethanolamine (n-C18:0) [cytosol]

12. 2-Acyl-sn-glycero-3-phosphoethanolamine (n-C18:1) transporter via facilitated diffusion (periplasm)
   2-Acyl-sn-glycero-3-phosphoethanolamine (n-C18:1) [periplasm] → 2-Acyl-sn-glycero-3-phosphoethanolamine (n-C18:1) [cytosol]

13. 2-Acyl-sn-glycero-3-phosphoglycerol (n-C12:0) transporter via facilitated diffusion (periplasm)
   2-Acyl-sn-glycero-3-phosphoglycerol (n-C12:0) [periplasm] → 2-Acyl-sn-glycero-3-phosphoglycerol (n-C12:0) [cytosol]

14. 2-Acyl-sn-glycero-3-phosphoglycerol (n-C14:0) transporter via facilitated diffusion (periplasm)
   2-Acyl-sn-glycero-3-phosphoglycerol (n-C14:0) [periplasm] → 2-Acyl-sn-glycero-3-phosphoglycerol (n-C14:0) [cytosol]

15. 2-Acyl-sn-glycero-3-phosphoglycerol (n-C16:0) transporter via facilitated diffusion (periplasm)
   2-Acyl-sn-glycero-3-phosphoglycerol (n-C16:0) [periplasm] → 2-Acyl-sn-glycero-3-phosphoglycerol (n-C16:0) [cytosol]

16. 2-Acyl-sn-glycero-3-phosphoglycerol (n-C18:0) transporter via facilitated diffusion (periplasm)
   2-Acyl-sn-glycero-3-phosphoglycerol (n-C18:0) [periplasm] → 2-Acyl-sn-glycero-3-phosphoglycerol (n-C18:0) [cytosol]

17. 2-Acyl-sn-glycero-3-phosphoglycerol (n-C18:1) transporter via facilitated diffusion (periplasm)
   2-Acyl-sn-glycero-3-phosphoglycerol (n-C18:1) [periplasm] → 2-Acyl-sn-glycero-3-phosphoglycerol (n-C18:1) [cytosol]

18. D Glycerate 2 phosphate phosphate antiporter periplasm
   Phosphate [cytosol] + D-Glycerate 2-phosphate [periplasm] → D-Glycerate 2-phosphate [cytosol] + Phosphate [periplasm]
   Genes: WP_042733624.1

19. 3 Phospho D glycerate phosphate antiporter periplasm
   Phosphate [cytosol] + 3-Phospho-D-glycerate [periplasm] → 3-Phospho-D-glycerate [cytosol] + Phosphate [periplasm]
   Genes: WP_042733624.1

20. 4-hydroxy-L-threonine transport
   H+ [periplasm] + 4-Hydroxy-L-threonine [periplasm] ⇌ 4-Hydroxy-L-threonine [cytosol] + H+ [cytosol]

21. Adenosine transport in via proton symport (periplasm)
   Adenosine [periplasm] + H+ [periplasm] ⇌ Adenosine [cytosol] + H+ [cytosol]

22. Aminoimidazole riboside facilitated transport periplasm
   Aminoimidazole-riboside [periplasm] ⇌ Aminoimidazole-riboside [cytosol]

23. Iron (III) transport via ABC system (GTP) (periplasm)
   GTP [cytosol] + H2O [cytosol] + Fe3+ [periplasm] → Fe3+ [cytosol] + GDP [cytosol] + H+ [cytosol] + Phosphate [cytosol]
   Genes: WP_042733570.1

24. L-glutamate transport via proton symport, reversible (periplasm)
   L-Glutamate [periplasm] + H+ [periplasm] ⇌ L-Glutamate [cytosol] + H+ [cytosol]
   Genes: WP_042733335.1

25. H2O transport via diffusion (periplasm)
   H2O [periplasm] ⇌ H2O [cytosol]
   Genes: none (spontaneous)

26. Ornithine transport via ABC system (periplasm), EC 3.6.3.21
   ATP [cytosol] + H2O [cytosol] + Ornithine [periplasm] → ADP [cytosol] + H+ [cytosol] + Ornithine [cytosol] + Phosphate [cytosol]

27. Phosphatidate transport via ABC system (n-C12:0, periplasm)
   ATP [cytosol] + H2O [cytosol] + 1,2-didodecanoyl-sn-glycerol 3-phosphate [cytosol] → ADP [cytosol] + H+ [cytosol] + Phosphate [cytosol] + 1,2-didodecanoyl-sn-glycerol 3-phosphate [periplasm]
   Genes: WP_042733270.1

28. Phosphatidate transport via ABC system (n-C14:0, periplasm)
   ATP [cytosol] + H2O [cytosol] + 1,2-ditetradecanoyl-sn-glycerol 3-phosphate [cytosol] → ADP [cytosol] + H+ [cytosol] + Phosphate [cytosol] + 1,2-ditetradecanoyl-sn-glycerol 3-phosphate [periplasm]
   Genes: WP_042733270.1

29. Phosphatidate transport via ABC system (n-C16:0, periplasm)
   ATP [cytosol] + H2O [cytosol] + 1,2-dihexadecanoyl-sn-glycerol 3-phosphate [cytosol] → ADP [cytosol] + H+ [cytosol] + Phosphate [cytosol] + 1,2-dihexadecanoyl-sn-glycerol 3-phosphate [periplasm]
   Genes: WP_042733270.1

30. Phosphatidate transport via ABC system (n-C18:0, periplasm)
   ATP [cytosol] + H2O [cytosol] + 1,2-dioctadecanoyl-sn-glycerol 3-phosphate [cytosol] → ADP [cytosol] + H+ [cytosol] + Phosphate [cytosol] + 1,2-dioctadecanoyl-sn-glycerol 3-phosphate [periplasm]
   Genes: WP_042733270.1

31. Phosphatidate transport via ABC system (n-C18:1, periplasm)
   ATP [cytosol] + H2O [cytosol] + 1,2-dioctadec-11-enoyl-sn-glycerol 3-phosphate [cytosol] → ADP [cytosol] + H+ [cytosol] + Phosphate [cytosol] + 1,2-dioctadec-11-enoyl-sn-glycerol 3-phosphate [periplasm]
   Genes: WP_042733270.1

32. Phosphatidylethanolamine transport via ABC system (n-C12:0, periplasm)
   ATP [cytosol] + H2O [cytosol] + Phosphatidylethanolamine (didodecanoyl, n-C12:0) [cytosol] → ADP [cytosol] + H+ [cytosol] + Phosphate [cytosol] + Phosphatidylethanolamine (didodecanoyl, n-C12:0) [periplasm]
   Genes: WP_042733270.1

33. Phosphatidylethanolamine transport via ABC system (n-C14:0, periplasm)
   ATP [cytosol] + H2O [cytosol] + Phosphatidylethanolamine (ditetradecanoyl, n-C14:0) [cytosol] → ADP [cytosol] + H+ [cytosol] + Phosphate [cytosol] + Phosphatidylethanolamine (ditetradecanoyl, n-C14:0) [periplasm]
   Genes: WP_042733270.1

34. Phosphatidylethanolamine transport via ABC system (n-C14:1, periplasm)
   ATP [cytosol] + H2O [cytosol] + Phosphatidylethanolamine (ditetradec-7-enoyl, n-C14:1) [cytosol] → ADP [cytosol] + H+ [cytosol] + Phosphate [cytosol] + Phosphatidylethanolamine (ditetradec-7-enoyl, n-C14:1) [periplasm]
   Genes: WP_042733270.1

35. Phosphatidylethanolamine transport via ABC system (n-C16:0, periplasm)
   ATP [cytosol] + H2O [cytosol] + Phosphatidylethanolamine (dihexadecanoyl, n-C16:0) [cytosol] → ADP [cytosol] + H+ [cytosol] + Phosphate [cytosol] + Phosphatidylethanolamine (dihexadecanoyl, n-C16:0) [periplasm]
   Genes: WP_042733270.1

36. Phosphatidylethanolamine transport via ABC system (n-C16:1, periplasm)
   ATP [cytosol] + H2O [cytosol] + Phosphatidylethanolamine (dihexadec-9enoyl, n-C16:1) [cytosol] → ADP [cytosol] + H+ [cytosol] + Phosphate [cytosol] + Phosphatidylethanolamine (dihexadec-9enoyl, n-C16:1) [periplasm]
   Genes: WP_042733270.1

37. Phosphatidylethanolamine transport via ABC system (n-C18:0, periplasm)
   ATP [cytosol] + H2O [cytosol] + Phosphatidylethanolamine (dioctadecanoyl, n-C18:0) [cytosol] → ADP [cytosol] + H+ [cytosol] + Phosphate [cytosol] + Phosphatidylethanolamine (dioctadecanoyl, n-C18:0) [periplasm]
   Genes: WP_042733270.1

38. Phosphatidylethanolamine transport via ABC system (n-C18:1, periplasm)
   ATP [cytosol] + H2O [cytosol] + Phosphatidylethanolamine (dioctadec-11-enoyl, n-C18:1) [cytosol] → ADP [cytosol] + H+ [cytosol] + Phosphate [cytosol] + Phosphatidylethanolamine (dioctadec-11-enoyl, n-C18:1) [periplasm]
   Genes: WP_042733270.1

39. Phosphoenolpyruvate phosphate antiporter periplasm
   Phosphate [cytosol] + Phosphoenolpyruvate [periplasm] → Phosphoenolpyruvate [cytosol] + Phosphate [periplasm]
   Genes: WP_042733624.1

40. Phosphatidylglycerol transport via ABC system (n-C12:0, periplasm)
   ATP [cytosol] + H2O [cytosol] + Phosphatidylglycerol (didodecanoyl, n-C12:0) [cytosol] → ADP [cytosol] + H+ [cytosol] + Phosphate [cytosol] + Phosphatidylglycerol (didodecanoyl, n-C12:0) [periplasm]
   Genes: WP_042733270.1

41. Phosphatidylglycerol transport via ABC system (n-C14:0, periplasm)
   ATP [cytosol] + H2O [cytosol] + Phosphatidylglycerol (ditetradecanoyl, n-C14:0) [cytosol] → ADP [cytosol] + H+ [cytosol] + Phosphate [cytosol] + Phosphatidylglycerol (ditetradecanoyl, n-C14:0) [periplasm]
   Genes: WP_042733270.1

42. Phosphatidylglycerol transport via ABC system (n-C16:0, periplasm)
   ATP [cytosol] + H2O [cytosol] + Phosphatidylglycerol (dihexadecanoyl, n-C16:0) [cytosol] → ADP [cytosol] + H+ [cytosol] + Phosphate [cytosol] + Phosphatidylglycerol (dihexadecanoyl, n-C16:0) [periplasm]
   Genes: WP_042733270.1

43. Phosphatidylglycerol transport via ABC system (n-C18:0, periplasm)
   ATP [cytosol] + H2O [cytosol] + Phosphatidylglycerol (dioctadecanoyl, n-C18:0) [cytosol] → ADP [cytosol] + H+ [cytosol] + Phosphate [cytosol] + Phosphatidylglycerol (dioctadecanoyl, n-C18:0) [periplasm]
   Genes: WP_042733270.1

44. Phosphatidylglycerol transport via ABC system (n-C18:1, periplasm)
   ATP [cytosol] + H2O [cytosol] + Phosphatidylglycerol (dioctadec-11-enoyl, n-C18:1) [cytosol] → ADP [cytosol] + H+ [cytosol] + Phosphate [cytosol] + Phosphatidylglycerol (dioctadec-11-enoyl, n-C18:1) [periplasm]
   Genes: WP_042733270.1

45. L-Prolinylglycine (Pro-Gly) transport via ABC system (periplasm)
   ATP [cytosol] + H2O [cytosol] + L-Prolinylglycine [periplasm] → ADP [cytosol] + H+ [cytosol] + Phosphate [cytosol] + L-Prolinylglycine [cytosol]

46. Quinate transport (periplasm)
   Quinate [periplasm] ⇌ Quinate [cytosol]